One subsystem of EMBL GEMs Sphingomonas koreensis ABOJV, a genome-scale metabolic model of Sphingomonas koreensis ABOJV: 3 reactions and 2 genes.
The model file names no subsystems; reactions are grouped by the subsystem or pathway that their identifiers have in BiGG, VMH, KEGG or MetaCyc, so a group may be only a fragment of its pathway.

reaction | equation | compartment | EC | gene rule | PMID
Acetoin dehydrogenase | Nicotinamide adenine dinucleotide + R Acetoin => H+ + Nicotinamide adenine dinucleotide - reduced + Diacetyl | cytosol | 1.1.1.303 | BRX40_RS02260 [WP_075150531_1] | -
Acetoin dehydrogenase | Nicotinamide adenine dinucleotide phosphate + R Acetoin => H+ + Nicotinamide adenine dinucleotide phosphate - reduced + Diacetyl | cytosol | - | BRX40_RS02260 [WP_075150531_1] | -
HCO3 equilibration reaction | CO2 + H2O <=> H+ + Bicarbonate | cytosol | 4.2.1.1 | BRX40_RS14140 [WP_075152051_1] (can also be spontaneous) | -

Subsystem: Butanoate metabolism